Predicted complex EIF1AD-SCLY-TFAM
Organism: Homo sapiens
Complex Portal accession: CPX-21355

Components:
- TFAM (Transcription factor A, mitochondrial, UniProt Q00059)
- EIF1AD (Probable RNA-binding protein EIF1AD, UniProt Q8N9N8)
- SCLY (Selenocysteine lyase, UniProt Q96I15)

hu.MAP: huMAP3_13300.1
Evidence: machine learning method evidence used in automatic assertion (ECO:0008004)